Organism: Rhizobium album. Proteins placed by automatic annotation (unreviewed entries).

Member: enoyl-[acyl-carrier-protein] reductase (NADH) (EC 1.3.1.9). Genes: DEM27_12675 (A0A2U2DST2), DEM27_02330 (A0A2U2DXL9)
  a 2,3-saturated acyl-[ACP] + NAD(+) = a (2E)-enoyl-[ACP] + NADH + H(+) [RHEA:10240]
Member: beta-ketoacyl-[acyl-carrier-protein] synthase III (EC 2.3.1.180). Genes: fabH (DEM27_31270, A0A2U2DGN3)
  malonyl-[ACP] + acetyl-CoA + H(+) = 3-oxobutanoyl-[ACP] + CO2 + CoA [RHEA:12080]
Member: 3-hydroxyacyl-[acyl-carrier-protein] dehydratase (EC 4.2.1.59); trans-2-decenoyl-[acyl-carrier-protein] isomerase (EC 5.3.3.14). Genes: fabA (DEM27_12665, A0A2U2DSJ1)
  a (3R)-hydroxyacyl-[ACP] = a (2E)-enoyl-[ACP] + H2O [RHEA:13097]
  (3R)-hydroxydecanoyl-[ACP] = (2E)-decenoyl-[ACP] + H2O [RHEA:41860]
  (2E)-decenoyl-[ACP] = (3Z)-decenoyl-[ACP] [RHEA:23568]
Member: 3-oxoacyl-[acyl-carrier-protein] reductase (EC 1.1.1.100). Genes: fabG (DEM27_03785, A0A2U2DY95)
  a (3R)-hydroxyacyl-[ACP] + NADP(+) = a 3-oxoacyl-[ACP] + NADPH + H(+) [RHEA:17397]
Member: beta-ketoacyl-[acyl-carrier-protein] synthase I (EC 2.3.1.41); beta-ketoacyl-[acyl-carrier-protein] synthase II (EC 2.3.1.179). Genes: fabF (DEM27_03795, A0A2U2DYA2)
  a fatty acyl-[ACP] + malonyl-[ACP] + H(+) = a 3-oxoacyl-[ACP] + holo-[ACP] + CO2 [RHEA:22836]
  (9Z)-hexadecenoyl-[ACP] + malonyl-[ACP] + H(+) = 3-oxo-(11Z)-octadecenoyl-[ACP] + holo-[ACP] + CO2 [RHEA:55040]
Other members. Genes: DEM27_28855 (A0A2U2DHU1), DEM27_21040 (A0A2U2DLM1), DEM27_10815 (A0A2U2DRL3), acpP (DEM27_03790, A0A2U2DYP5)

Pathway: fatty acid biosynthesis (lipid metabolism) in Rhizobium album.
